Pathway: Fatty acid biosynthesis - Rhodanobacter glycinis
KEGG pathway rgl00061
Organism: Rhodanobacter glycinis (Prokaryotes > Bacteria > other Gammaproteobacteria > Rhodanobacter)
Genes are placed on KEGG's reference pathway by orthology. The organism may not use every step.
Class: Metabolism > Lipid metabolism

[Fatty acid biosynthesis, elongation (module M00083, complete in this genome)]
(1) Acetyl-[acyl-carrier protein] + Malonyl-[acyl-carrier protein] => Acetoacetyl-[acp]. Acetyl-[acyl-carrier protein] + Malonyl-[acyl-carrier protein] <=> Acetoacetyl-[acp] + CO2 + Acyl-carrier protein (R04355, EC 2.3.1.179, 2.3.1.41). Catalysed by 3-oxoacyl-[acyl-carrier-protein] synthase I: CS053_02185, CS053_06395, CS053_06440; 3-oxoacyl-[acyl-carrier-protein] synthase II: fabF (CS053_09170), CS053_06445.
(2) Acetoacetyl-[acp] <=> (3R)-3-Hydroxybutanoyl-[acyl-carrier protein]. (3R)-3-Hydroxybutanoyl-[acyl-carrier protein] + NADP+ <=> Acetoacetyl-[acp] + NADPH + H+ (R04533, EC 1.1.1.100). Catalysed by 3-oxoacyl-[acyl-carrier protein] reductase: fabG (CS053_09160), CS053_13985, CS053_06005, CS053_01870, fabG (CS053_06385), CS053_02670.
(3) (3R)-3-Hydroxybutanoyl-[acyl-carrier protein] <=> But-2-enoyl-[acyl-carrier protein]. (3R)-3-Hydroxybutanoyl-[acyl-carrier protein] <=> But-2-enoyl-[acyl-carrier protein] + H2O (R04428, EC 4.2.1.59). Catalysed by 3-hydroxyacyl-[acyl-carrier-protein] dehydratase: fabZ (CS053_13315), CS053_02160, CS053_06415.
(4) But-2-enoyl-[acyl-carrier protein] <=> Butyryl-[acp]. Butyryl-[acp] + NAD+ <=> But-2-enoyl-[acyl-carrier protein] + NADH + H+ (R04429, EC 1.3.1.9). Catalysed by enoyl-[acyl-carrier protein] reductase / trans-2-enoyl-CoA reductase (NAD+): CS053_10450.
(5) Butyryl-[acp] + Malonyl-[acyl-carrier protein] => 3-Oxohexanoyl-[acp]. Butyryl-[acp] + Malonyl-[acyl-carrier protein] <=> 3-Oxohexanoyl-[acp] + CO2 + Acyl-carrier protein (R04952, EC 2.3.1.179, 2.3.1.41). Catalysed by 3-oxoacyl-[acyl-carrier-protein] synthase I: CS053_02185, CS053_06395, CS053_06440; 3-oxoacyl-[acyl-carrier-protein] synthase II: fabF, CS053_06445.
(6) 3-Oxohexanoyl-[acp] <=> (3R)-3-Hydroxyhexanoyl-[acyl-carrier protein]. (3R)-3-Hydroxyhexanoyl-[acyl-carrier protein] + NADP+ <=> 3-Oxohexanoyl-[acp] + NADPH + H+ (R04953, EC 1.1.1.100). Catalysed by 3-oxoacyl-[acyl-carrier protein] reductase: fabG, CS053_13985, CS053_06005, CS053_01870, CS053_02670.
(7) (3R)-3-Hydroxyhexanoyl-[acyl-carrier protein] <=> trans-Hex-2-enoyl-[acp]. (3R)-3-Hydroxyhexanoyl-[acyl-carrier protein] <=> trans-Hex-2-enoyl-[acp] + H2O (R04954, EC 4.2.1.59). Catalysed by 3-hydroxyacyl-[acyl-carrier-protein] dehydratase: fabZ, CS053_02160, CS053_06415.
(8) trans-Hex-2-enoyl-[acp] <=> Hexanoyl-[acp]. Hexanoyl-[acp] + NAD+ <=> trans-Hex-2-enoyl-[acp] + NADH + H+ (R04955, EC 1.3.1.9). Catalysed by enoyl-[acyl-carrier protein] reductase / trans-2-enoyl-CoA reductase (NAD+): CS053_10450.
(9) Hexanoyl-[acp] + Malonyl-[acyl-carrier protein] => 3-Oxooctanoyl-[acp]. Hexanoyl-[acp] + Malonyl-[acyl-carrier protein] <=> 3-Oxooctanoyl-[acp] + CO2 + Acyl-carrier protein (R04957, EC 2.3.1.179, 2.3.1.41). Catalysed by 3-oxoacyl-[acyl-carrier-protein] synthase I: CS053_02185, CS053_06395, CS053_06440; 3-oxoacyl-[acyl-carrier-protein] synthase II: fabF, CS053_06445.
(10) 3-Oxooctanoyl-[acp] <=> (3R)-3-Hydroxyoctanoyl-[acyl-carrier protein]. (3R)-3-Hydroxyoctanoyl-[acyl-carrier protein] + NADP+ <=> 3-Oxooctanoyl-[acp] + NADPH + H+ (R04536, EC 1.1.1.100). Catalysed by 3-oxoacyl-[acyl-carrier protein] reductase: fabG, CS053_13985, CS053_06005, CS053_01870, CS053_02670.
(11) (3R)-3-Hydroxyoctanoyl-[acyl-carrier protein] <=> trans-Oct-2-enoyl-[acp]. (3R)-3-Hydroxyoctanoyl-[acyl-carrier protein] <=> trans-Oct-2-enoyl-[acp] + H2O (R04537, EC 4.2.1.59). Catalysed by 3-hydroxyacyl-[acyl-carrier-protein] dehydratase: fabZ, CS053_02160, CS053_06415.
(12) trans-Oct-2-enoyl-[acp] <=> Octanoyl-[acp]. Octanoyl-[acp] + NAD+ <=> trans-Oct-2-enoyl-[acp] + NADH + H+ (R04958, EC 1.3.1.9). Catalysed by enoyl-[acyl-carrier protein] reductase / trans-2-enoyl-CoA reductase (NAD+): CS053_10450.
(13) Octanoyl-[acp] + Malonyl-[acyl-carrier protein] => 3-Oxodecanoyl-[acp]. Octanoyl-[acp] + Malonyl-[acyl-carrier protein] <=> 3-Oxodecanoyl-[acp] + CO2 + Acyl-carrier protein (R04960, EC 2.3.1.179, 2.3.1.41). Catalysed by 3-oxoacyl-[acyl-carrier-protein] synthase I: CS053_02185, CS053_06395, CS053_06440; 3-oxoacyl-[acyl-carrier-protein] synthase II: fabF, CS053_06445.
(14) 3-Oxodecanoyl-[acp] <=> (3R)-3-Hydroxydecanoyl-[acyl-carrier protein]. (3R)-3-Hydroxydecanoyl-[acyl-carrier protein] + NADP+ <=> 3-Oxodecanoyl-[acp] + NADPH (R04534, EC 1.1.1.100). Catalysed by 3-oxoacyl-[acyl-carrier protein] reductase: fabG, CS053_13985, CS053_06005, CS053_01870, CS053_02670.
(15) (3R)-3-Hydroxydecanoyl-[acyl-carrier protein] <=> trans-Dec-2-enoyl-[acp]. (3R)-3-Hydroxydecanoyl-[acyl-carrier protein] <=> trans-Dec-2-enoyl-[acp] + H2O (R04535, EC 4.2.1.59). Catalysed by 3-hydroxyacyl-[acyl-carrier-protein] dehydratase: fabZ, CS053_02160, CS053_06415.
(16) trans-Dec-2-enoyl-[acp] <=> Decanoyl-[acp]. Decanoyl-[acp] + NAD+ <=> trans-Dec-2-enoyl-[acp] + NADH + H+ (R04961, EC 1.3.1.9). Catalysed by enoyl-[acyl-carrier protein] reductase / trans-2-enoyl-CoA reductase (NAD+): CS053_10450.
(17) Decanoyl-[acp] + Malonyl-[acyl-carrier protein] => 3-Oxododecanoyl-[acp]. Decanoyl-[acp] + Malonyl-[acyl-carrier protein] <=> 3-Oxododecanoyl-[acp] + CO2 + Acyl-carrier protein (R04963, EC 2.3.1.179, 2.3.1.41). Catalysed by 3-oxoacyl-[acyl-carrier-protein] synthase I: CS053_02185, CS053_06395, CS053_06440; 3-oxoacyl-[acyl-carrier-protein] synthase II: fabF, CS053_06445.
(18) 3-Oxododecanoyl-[acp] <=> (3R)-3-Hydroxydodecanoyl-[acyl-carrier protein]. (3R)-3-Hydroxydodecanoyl-[acyl-carrier protein] + NADP+ <=> 3-Oxododecanoyl-[acp] + NADPH + H+ (R04964, EC 1.1.1.100). Catalysed by 3-oxoacyl-[acyl-carrier protein] reductase: fabG, CS053_13985, CS053_06005, CS053_01870, CS053_02670.
(19) (3R)-3-Hydroxydodecanoyl-[acyl-carrier protein] <=> trans-Dodec-2-enoyl-[acp]. (3R)-3-Hydroxydodecanoyl-[acyl-carrier protein] <=> trans-Dodec-2-enoyl-[acp] + H2O (R04965, EC 4.2.1.59). Catalysed by 3-hydroxyacyl-[acyl-carrier-protein] dehydratase: fabZ, CS053_02160, CS053_06415.
(20) trans-Dodec-2-enoyl-[acp] <=> Dodecanoyl-[acyl-carrier protein]. Dodecanoyl-[acyl-carrier protein] + NAD+ <=> trans-Dodec-2-enoyl-[acp] + NADH + H+ (R04724, EC 1.3.1.9). Catalysed by enoyl-[acyl-carrier protein] reductase / trans-2-enoyl-CoA reductase (NAD+): CS053_10450.
(21) Dodecanoyl-[acyl-carrier protein] + Malonyl-[acyl-carrier protein] => 3-Oxotetradecanoyl-[acp]. Dodecanoyl-[acyl-carrier protein] + Malonyl-[acyl-carrier protein] <=> 3-Oxotetradecanoyl-[acp] + CO2 + Acyl-carrier protein (R04726, EC 2.3.1.179, 2.3.1.41). Catalysed by 3-oxoacyl-[acyl-carrier-protein] synthase I: CS053_02185, CS053_06395, CS053_06440; 3-oxoacyl-[acyl-carrier-protein] synthase II: fabF, CS053_06445.
(22) 3-Oxotetradecanoyl-[acp] <=> (3R)-3-Hydroxytetradecanoyl-[acyl-carrier protein]. (3R)-3-Hydroxytetradecanoyl-[acyl-carrier protein] + NADP+ <=> 3-Oxotetradecanoyl-[acp] + NADPH + H+ (R04566, EC 1.1.1.100). Catalysed by 3-oxoacyl-[acyl-carrier protein] reductase: fabG, CS053_13985, CS053_06005, CS053_01870, CS053_02670.
(23) (3R)-3-Hydroxytetradecanoyl-[acyl-carrier protein] <=> trans-Tetradec-2-enoyl-[acp]. (3R)-3-Hydroxytetradecanoyl-[acyl-carrier protein] <=> trans-Tetradec-2-enoyl-[acp] + H2O (R04568, EC 4.2.1.59). Catalysed by 3-hydroxyacyl-[acyl-carrier-protein] dehydratase: fabZ, CS053_02160, CS053_06415.
(24) trans-Tetradec-2-enoyl-[acp] <=> Tetradecanoyl-[acp]. Tetradecanoyl-[acp] + NAD+ <=> trans-Tetradec-2-enoyl-[acp] + NADH + H+ (R04966, EC 1.3.1.9). Catalysed by enoyl-[acyl-carrier protein] reductase / trans-2-enoyl-CoA reductase (NAD+): CS053_10450.
(25) Tetradecanoyl-[acp] + Malonyl-[acyl-carrier protein] => 3-Oxohexadecanoyl-[acp]. Tetradecanoyl-[acp] + Malonyl-[acyl-carrier protein] <=> 3-Oxohexadecanoyl-[acp] + CO2 + Acyl-carrier protein (R04968, EC 2.3.1.179, 2.3.1.41). Catalysed by 3-oxoacyl-[acyl-carrier-protein] synthase I: CS053_02185, CS053_06395, CS053_06440; 3-oxoacyl-[acyl-carrier-protein] synthase II: fabF, CS053_06445.
(26) 3-Oxohexadecanoyl-[acp] <=> (3R)-3-Hydroxypalmitoyl-[acyl-carrier protein]. (3R)-3-Hydroxypalmitoyl-[acyl-carrier protein] + NADP+ <=> 3-Oxohexadecanoyl-[acp] + NADPH + H+ (R04543, EC 1.1.1.100). Catalysed by 3-oxoacyl-[acyl-carrier protein] reductase: fabG, CS053_13985, CS053_06005, CS053_01870, CS053_02670.
(27) (3R)-3-Hydroxypalmitoyl-[acyl-carrier protein] <=> trans-Hexadec-2-enoyl-[acp]. (3R)-3-Hydroxypalmitoyl-[acyl-carrier protein] <=> trans-Hexadec-2-enoyl-[acp] + H2O (R04544, EC 4.2.1.59). Catalysed by 3-hydroxyacyl-[acyl-carrier-protein] dehydratase: fabZ, CS053_02160, CS053_06415.
(28) trans-Hexadec-2-enoyl-[acp] <=> Hexadecanoyl-[acp]. Hexadecanoyl-[acp] + NAD+ <=> trans-Hexadec-2-enoyl-[acp] + NADH + H+ (R04969, EC 1.3.1.9). Catalysed by enoyl-[acyl-carrier protein] reductase / trans-2-enoyl-CoA reductase (NAD+): CS053_10450.

[Fatty acid biosynthesis, initiation (module M00082, complete in this genome)]
(1) Acetyl-CoA <=> Malonyl-CoA. ATP + Acetyl-CoA + HCO3- <=> ADP + Orthophosphate + Malonyl-CoA (R00742, EC 6.4.1.2). Catalysed by acetyl-CoA carboxylase, biotin carboxylase subunit: accC (CS053_16925); acetyl-CoA carboxylase carboxyl transferase subunit alpha: CS053_13345; acetyl-CoA carboxylase carboxyl transferase subunit beta: CS053_12280; acetyl-CoA carboxylase biotin carboxyl carrier protein: CS053_16920.
(2) Malonyl-CoA => Malonyl-[acyl-carrier protein]. Malonyl-CoA + Acyl-carrier protein <=> CoA + Malonyl-[acyl-carrier protein] (R01626, EC 2.3.1.39). Catalysed by [acyl-carrier-protein] S-malonyltransferase: fabD (CS053_09155).
(3) From the substrate of step 1: Acetyl-CoA => Acetyl-[acyl-carrier protein]. Reaction R01624. No gene is listed for this step.
(4) Acetyl-[acyl-carrier protein] + Malonyl-[acyl-carrier protein] => Acetoacetyl-[acp]. Reaction R04355 (CS053_02185, CS053_06395, CS053_06440, fabF, CS053_06445), as in step 1 of module M00083.
  Alternative to steps 3-4: Acetyl-CoA + Malonyl-[acyl-carrier protein] => Acetoacetyl-[acp]. Acetyl-CoA + Malonyl-[acyl-carrier protein] <=> Acetoacetyl-[acp] + CoA + CO2 (R10707, EC 2.3.1.180). Catalysed by 3-oxoacyl-[acyl-carrier-protein] synthase III: CS053_09150.

[Further reactions]
  Hexadecanoic acid => Palmitoyl-CoA. ATP + Hexadecanoic acid + CoA <=> AMP + Palmitoyl-CoA + Diphosphate (R01280, EC 6.2.1.3). Catalysed by long-chain-fatty-acid---CoA ligase: CS053_11240, CS053_14045.
  Acyl-[acyl-carrier protein] + Malonyl-[acyl-carrier protein] => 3-Oxoacyl-[acyl-carrier protein]. Acyl-[acyl-carrier protein] + Malonyl-[acyl-carrier protein] <=> 3-Oxoacyl-[acyl-carrier protein] + CO2 + Acyl-carrier protein (R02768, EC 2.3.1.179, 2.3.1.41). Catalysed by 3-oxoacyl-[acyl-carrier-protein] synthase I: CS053_02185, CS053_06395, CS053_06440; 3-oxoacyl-[acyl-carrier-protein] synthase II: fabF, CS053_06445.
  3-Oxoacyl-[acyl-carrier protein] <=> (3R)-3-Hydroxyacyl-[acyl-carrier protein]. (3R)-3-Hydroxyacyl-[acyl-carrier protein] + NADP+ <=> 3-Oxoacyl-[acyl-carrier protein] + NADPH + H+ (R02767, EC 1.1.1.100). Catalysed by 3-oxoacyl-[acyl-carrier protein] reductase: fabG, CS053_13985, CS053_06005, CS053_01870, CS053_02670.
  (3R)-3-Hydroxyacyl-[acyl-carrier protein] <=> trans-2,3-Dehydroacyl-[acyl-carrier protein]. (3R)-3-Hydroxyacyl-[acyl-carrier protein] <=> trans-2,3-Dehydroacyl-[acyl-carrier protein] + H2O (R10208, EC 4.2.1.59). Catalysed by 3-hydroxyacyl-[acyl-carrier-protein] dehydratase: fabZ, CS053_02160, CS053_06415.
  trans-2,3-Dehydroacyl-[acyl-carrier protein] <=> Acyl-[acyl-carrier protein]. Acyl-[acyl-carrier protein] + NAD+ <=> trans-2,3-Dehydroacyl-[acyl-carrier protein] + NADH + H+ (R01403, EC 1.3.1.9). Catalysed by enoyl-[acyl-carrier protein] reductase / trans-2-enoyl-CoA reductase (NAD+): CS053_10450.
  Hexadecanoyl-[acp] + Malonyl-[acyl-carrier protein] => 3-Oxostearoyl-[acp]. Hexadecanoyl-[acp] + Malonyl-[acyl-carrier protein] <=> 3-Oxostearoyl-[acp] + Acyl-carrier protein + CO2 (R07762, EC 2.3.1.179, 2.3.1.41). Catalysed by 3-oxoacyl-[acyl-carrier-protein] synthase I: CS053_02185, CS053_06395, CS053_06440; 3-oxoacyl-[acyl-carrier-protein] synthase II: fabF, CS053_06445.
  3-Oxostearoyl-[acp] <=> (3R)-3-Hydroxyoctadecanoyl-[acyl-carrier protein]. 3-Oxostearoyl-[acp] + NADPH + H+ <=> (3R)-3-Hydroxyoctadecanoyl-[acyl-carrier protein] + NADP+ (R07763, EC 1.1.1.100). Catalysed by 3-oxoacyl-[acyl-carrier protein] reductase: fabG, CS053_13985, CS053_06005, CS053_01870, CS053_02670.
  (3R)-3-Hydroxyoctadecanoyl-[acyl-carrier protein] <=> (2E)-Octadecenoyl-[acp]. (3R)-3-Hydroxyoctadecanoyl-[acyl-carrier protein] <=> (2E)-Octadecenoyl-[acp] + H2O (R07764, EC 2.3.1.-, 4.2.1.-). Catalysed by 3-hydroxyacyl-[acyl-carrier-protein] dehydratase: fabZ, CS053_02160, CS053_06415.
  Long-chain fatty acid => Long-chain acyl-CoA. ATP + Long-chain fatty acid + CoA <=> AMP + Diphosphate + Long-chain acyl-CoA (R00390, EC 6.2.1.3). Catalysed by long-chain-fatty-acid---CoA ligase: CS053_11240, CS053_14045.

[Compounds on the reference map, across all species]
Acetyl-CoA; Malonyl-CoA; Palmitoyl-CoA; Acyl-[acyl-carrier protein]; Acyl-carrier protein; Hexadecanoic acid; Malonate; Long-chain fatty acid; 3-Oxoacyl-[acyl-carrier protein]; trans-2,3-Dehydroacyl-[acyl-carrier protein]; (9Z)-Octadecenoic acid; Oleoyl-[acyl-carrier protein]; Malonyl-[acyl-carrier protein]; (3R)-3-Hydroxyacyl-[acyl-carrier protein]; Octadecanoic acid; Decanoic acid; Dodecanoic acid; Long-chain acyl-CoA; Acetyl-[acyl-carrier protein]; Octadecanoyl-[acyl-carrier protein]; cis-Dec-3-enoyl-[acp]; But-2-enoyl-[acyl-carrier protein]; (3R)-3-Hydroxybutanoyl-[acyl-carrier protein]; (3R)-3-Hydroxydecanoyl-[acyl-carrier protein]; (3R)-3-Hydroxyoctanoyl-[acyl-carrier protein]; (3R)-3-Hydroxypalmitoyl-[acyl-carrier protein]; (3R)-3-Hydroxytetradecanoyl-[acyl-carrier protein]; Dodecanoyl-[acyl-carrier protein]; Acetoacetyl-[acp]; Butyryl-[acp]; 3-Oxohexanoyl-[acp]; (3R)-3-Hydroxyhexanoyl-[acyl-carrier protein]; trans-Hex-2-enoyl-[acp]; Hexanoyl-[acp]; 3-Oxooctanoyl-[acp]; trans-Oct-2-enoyl-[acp]; Octanoyl-[acp]; 3-Oxodecanoyl-[acp]; trans-Dec-2-enoyl-[acp]; Decanoyl-[acp]; 3-Oxododecanoyl-[acp]; (3R)-3-Hydroxydodecanoyl-[acyl-carrier protein]; trans-Dodec-2-enoyl-[acp]; 3-Oxotetradecanoyl-[acp]; trans-Tetradec-2-enoyl-[acp]; Tetradecanoyl-[acp]; 3-Oxohexadecanoyl-[acp]; trans-Hexadec-2-enoyl-[acp]; Hexadecanoyl-[acp]; Octanoic acid; Tetradecanoic acid; (9Z)-Hexadecenoic acid; 3-Oxostearoyl-[acp]; (3R)-3-Hydroxyoctadecanoyl-[acyl-carrier protein]; (2E)-Octadecenoyl-[acp]; Hexadecenoyl-[acyl-carrier protein]; Long-chain acyl-[acyl-carrier protein]; n-7 Unsaturated acyl-[acyl-carrier protein]

[Modules complete in this genome]
  beta-Oxidation, acyl-CoA synthesis (M00086)
  Fatty acid biosynthesis, initiation (M00082)
  Fatty acid biosynthesis, elongation (M00083)

[Related pathways]
  Citrate cycle (TCA cycle); Fatty acid degradation; beta-Alanine metabolism; Glycerolipid metabolism; Glycerophospholipid metabolism; Pyruvate metabolism; Lipoic acid metabolism
